A KEGG organism pathway
Organism: Zobellia galactanivorans (Prokaryotes > Bacteria > Bacteroidota > Zobellia)
The steps and any description are KEGG's general ones. This genome's genes are matched to them by orthology.

[Reaction sequence 1 (genes listed for only part of it)]
(1) Palmitoyl-CoA => trans-Hexadec-2-enoyl-CoA. Palmitoyl-CoA + FAD <=> trans-Hexadec-2-enoyl-CoA + FADH2 (R01279, EC 1.3.3.6). Catalysed by acyl-CoA oxidase: acxA (ZOBELLIA_2370).
(2) trans-Hexadec-2-enoyl-CoA <=> (S)-3-Hydroxyhexadecanoyl-CoA. Reaction R04738. No gene is listed for this step.
(3) (S)-3-Hydroxyhexadecanoyl-CoA <=> 3-Oxopalmitoyl-CoA. (S)-3-Hydroxyhexadecanoyl-CoA + NAD+ <=> 3-Oxopalmitoyl-CoA + NADH + H+ (R04737, EC 1.1.1.35). Catalysed by 3-hydroxyacyl-CoA dehydrogenase: fadN (ZOBELLIA_96).
(4) 3-Oxopalmitoyl-CoA <=> Tetradecanoyl-CoA + Acetyl-CoA. Tetradecanoyl-CoA + Acetyl-CoA <=> CoA + 3-Oxopalmitoyl-CoA (R03991, EC 2.3.1.16). Catalysed by acetyl-CoA acyltransferase: fadA (ZOBELLIA_98).
(5) Tetradecanoyl-CoA => trans-Tetradec-2-enoyl-CoA. Tetradecanoyl-CoA + FAD <=> trans-Tetradec-2-enoyl-CoA + FADH2 (R03990, EC 1.3.3.6). Catalysed by acyl-CoA oxidase: acxA.
(6) trans-Tetradec-2-enoyl-CoA <=> (S)-3-Hydroxytetradecanoyl-CoA. Reaction R04740. No gene is listed for this step.
(7) (S)-3-Hydroxytetradecanoyl-CoA <=> 3-Oxotetradecanoyl-CoA. (S)-3-Hydroxytetradecanoyl-CoA + NAD+ <=> 3-Oxotetradecanoyl-CoA + NADH (R04739, EC 1.1.1.35). Catalysed by 3-hydroxyacyl-CoA dehydrogenase: fadN.
(8) 3-Oxotetradecanoyl-CoA <=> Lauroyl-CoA + Acetyl-CoA. Lauroyl-CoA + Acetyl-CoA <=> CoA + 3-Oxotetradecanoyl-CoA (R03858, EC 2.3.1.16). Catalysed by acetyl-CoA acyltransferase: fadA.
(9) Lauroyl-CoA => 2-trans-Dodecenoyl-CoA. Lauroyl-CoA + FAD <=> 2-trans-Dodecenoyl-CoA + FADH2 (R03857, EC 1.3.3.6). Catalysed by acyl-CoA oxidase: acxA.
(10) 2-trans-Dodecenoyl-CoA <=> (S)-3-Hydroxydodecanoyl-CoA. Reaction R04170. No gene is listed for this step.
(11) (S)-3-Hydroxydodecanoyl-CoA <=> 3-Oxododecanoyl-CoA. (S)-3-Hydroxydodecanoyl-CoA + NAD+ <=> 3-Oxododecanoyl-CoA + NADH + H+ (R04741, EC 1.1.1.35). Catalysed by 3-hydroxyacyl-CoA dehydrogenase: fadN.
(12) 3-Oxododecanoyl-CoA <=> Decanoyl-CoA + Acetyl-CoA. Decanoyl-CoA + Acetyl-CoA <=> CoA + 3-Oxododecanoyl-CoA (R04742, EC 2.3.1.16). Catalysed by acetyl-CoA acyltransferase: fadA.
(13) Decanoyl-CoA => trans-Dec-2-enoyl-CoA. Decanoyl-CoA + FAD <=> trans-Dec-2-enoyl-CoA + FADH2 (R04754, EC 1.3.3.6). Catalysed by acyl-CoA oxidase: acxA.
(14) trans-Dec-2-enoyl-CoA <=> (S)-Hydroxydecanoyl-CoA. Reaction R04744. No gene is listed for this step.
(15) (S)-Hydroxydecanoyl-CoA <=> 3-Oxodecanoyl-CoA. (S)-Hydroxydecanoyl-CoA + NAD+ <=> 3-Oxodecanoyl-CoA + NADH + H+ (R04743, EC 1.1.1.35). Catalysed by 3-hydroxyacyl-CoA dehydrogenase: fadN.
(16) 3-Oxodecanoyl-CoA <=> Octanoyl-CoA + Acetyl-CoA. Octanoyl-CoA + Acetyl-CoA <=> CoA + 3-Oxodecanoyl-CoA (R03778, EC 2.3.1.16). Catalysed by acetyl-CoA acyltransferase: fadA.
(17) Octanoyl-CoA => trans-Oct-2-enoyl-CoA. Octanoyl-CoA + FAD <=> trans-Oct-2-enoyl-CoA + FADH2 (R03777, EC 1.3.3.6). Catalysed by acyl-CoA oxidase: acxA.
(18) trans-Oct-2-enoyl-CoA <=> (S)-3-Hydroxyoctanoyl-CoA. Reaction R04746. No gene is listed for this step.
(19) (S)-3-Hydroxyoctanoyl-CoA <=> 3-Oxooctanoyl-CoA. (S)-3-Hydroxyoctanoyl-CoA + NAD+ <=> 3-Oxooctanoyl-CoA + NADH + H+ (R04745, EC 1.1.1.35). Catalysed by 3-hydroxyacyl-CoA dehydrogenase: fadN.
(20) 3-Oxooctanoyl-CoA <=> Hexanoyl-CoA + Acetyl-CoA. Hexanoyl-CoA + Acetyl-CoA <=> CoA + 3-Oxooctanoyl-CoA (R04747, EC 2.3.1.16). Catalysed by acetyl-CoA acyltransferase: fadA.
(21) Hexanoyl-CoA => trans-Hex-2-enoyl-CoA. Hexanoyl-CoA + FAD <=> trans-Hex-2-enoyl-CoA + FADH2 (R04751, EC 1.3.3.6). Catalysed by acyl-CoA oxidase: acxA.
(22) trans-Hex-2-enoyl-CoA <=> (S)-Hydroxyhexanoyl-CoA. Reaction R04749. No gene is listed for this step.
(23) (S)-Hydroxyhexanoyl-CoA <=> 3-Oxohexanoyl-CoA. (S)-Hydroxyhexanoyl-CoA + NAD+ <=> 3-Oxohexanoyl-CoA + NADH + H+ (R04748, EC 1.1.1.35). Catalysed by 3-hydroxyacyl-CoA dehydrogenase: fadN.
(24) 3-Oxohexanoyl-CoA <=> Butanoyl-CoA + Acetyl-CoA. Acetyl-CoA + Butanoyl-CoA <=> CoA + 3-Oxohexanoyl-CoA (R01177, EC 2.3.1.16, 2.3.1.9). Catalysed by acetyl-CoA C-acetyltransferase: thlA (ZOBELLIA_465); acetyl-CoA acyltransferase: fadA.
(25) Butanoyl-CoA => Crotonoyl-CoA. Butanoyl-CoA + FAD <=> FADH2 + Crotonoyl-CoA (R01175, EC 1.3.3.6). Catalysed by acyl-CoA oxidase: acxA.
(26) Crotonoyl-CoA <=> (S)-3-Hydroxybutanoyl-CoA. Reaction R03026. No gene is listed for this step.
(27) (S)-3-Hydroxybutanoyl-CoA <=> Acetoacetyl-CoA. (S)-3-Hydroxybutanoyl-CoA + NAD+ <=> Acetoacetyl-CoA + NADH + H+ (R01975, EC 1.1.1.35). Catalysed by 3-hydroxyacyl-CoA dehydrogenase: fadN.
(28) Acetoacetyl-CoA <=> Acetyl-CoA. 2 Acetyl-CoA <=> CoA + Acetoacetyl-CoA (R00238, EC 2.3.1.16, 2.3.1.9). Catalysed by acetyl-CoA C-acetyltransferase: thlA; acetyl-CoA acyltransferase: fadA.

[Further reactions]
- Hexadecanoic acid <=> Palmitoyl-CoA. ATP + Hexadecanoic acid + CoA <=> AMP + Palmitoyl-CoA + Diphosphate (R01280, EC 6.2.1.3). Catalysed by long-chain-fatty-acid---CoA ligase: fadD (ZOBELLIA_94).
- Glutaryl-CoA => Crotonoyl-CoA. Glutaryl-CoA + FAD <=> FADH2 + Crotonoyl-CoA + CO2 (R02487, EC 1.3.8.6). Catalysed by glutaryl-CoA dehydrogenase: gcdH (ZOBELLIA_2173).
- Primary alcohol <=> Aldehyde. Primary alcohol + NAD+ <=> Aldehyde + NADH + H+ (R00623, EC 1.1.1.1). Catalysed by S-(hydroxymethyl)glutathione dehydrogenase / alcohol dehydrogenase: adhI (ZOBELLIA_4674).
- Aldehyde <=> Fatty acid. Aldehyde + NAD+ + H2O <=> Fatty acid + NADH + H+ (R00631, EC 1.2.1.3). Catalysed by aldehyde dehydrogenase (NAD+): ZOBELLIA_4481.
- Oxidized rubredoxin => Reduced rubredoxin. 2 Reduced rubredoxin + NAD+ + H+ <=> 2 Oxidized rubredoxin + NADH (R02000, EC 1.18.1.3). Catalysed by 3-phenylpropionate/trans-cinnamate dioxygenase ferredoxin reductase component: ZOBELLIA_4675.

This pathway is Fatty acid degradation - Zobellia galactanivorans.
KEGG pathway zga00071
Class: Metabolism > Lipid metabolism

[Modules complete in this genome]
- beta-Oxidation, acyl-CoA synthesis (M00086)
